Tyrosine, Tryptophan, and Phenylalanine Metabolism in Stenotrophomonas acidaminiphila ZAC14D2 NAIMI4 2
Subsystem of EMBL GEMs Stenotrophomonas acidaminiphila ZAC14D2 NAIMI4 2, a genome-scale metabolic model of Stenotrophomonas acidaminiphila ZAC14D2 NAIMI4 2. It holds 19 reactions and 18 genes.
The model file names no subsystems; reactions are grouped by the subsystem or pathway that their identifiers have in BiGG, VMH, KEGG or MetaCyc, so a group may be only a fragment of its pathway.

1. 3-deoxy-D-arabino-heptulosonate 7-phosphate synthetase, EC 2.5.1.54
   D-Erythrose 4-phosphate + H2O + Phosphoenolpyruvate → 2-Dehydro-3-deoxy-D-arabino-heptonate 7-phosphate + Phosphate  (cytosol)
   Genes: WP_054663365.1 or WP_054667739.1

2. 3-dehydroquinate synthase, EC 4.2.3.4
   2-Dehydro-3-deoxy-D-arabino-heptonate 7-phosphate → 3-Dehydroquinate + Phosphate  (cytosol)
   Genes: WP_054667060.1

3. 3-dehydroquinate dehydratase, irreversible, EC 4.2.1.10
   3-Dehydroquinate → 3-Dehydroshikimate + H2O  (cytosol)
   Genes: aroQ

4. Shikimate dehydrogenase, EC 1.1.1.282
   3-Dehydroshikimate + H+ + NADPH ⇌ NADP+ + Shikimate  (cytosol)
   Genes: WP_054668819.1

5. Shikimate kinase, EC 2.7.1.71
   ATP + Shikimate → ADP + H+ + Shikimate 5-phosphate  (cytosol)
   Genes: WP_054667059.1

6. 3-phosphoshikimate 1-carboxyvinyltransferase, EC 2.5.1.19
   Phosphoenolpyruvate + Shikimate 5-phosphate ⇌ 5-O-(1-Carboxyvinyl)-3-phosphoshikimate + Phosphate  (cytosol)
   Genes: WP_054666393.1

7. Chorismate synthase, EC 4.2.3.5
   5-O-(1-Carboxyvinyl)-3-phosphoshikimate → Chorismate + Phosphate  (cytosol)
   Genes: WP_054664803.1

8. Anthranilate synthase, EC 4.1.3.27
   Chorismate + L-Glutamine → Anthranilate + L-Glutamate + H+ + Pyruvate  (cytosol)
   Genes: WP_054667816.1 and WP_054667840.1

9. Anthranilate phosphoribosyltransferase, EC 2.4.2.18
   Anthranilate + 5-Phospho-alpha-D-ribose 1-diphosphate → Diphosphate + N-(5-Phospho-D-ribosyl)anthranilate  (cytosol)
   Genes: WP_054667814.1

10. Phosphoribosylanthranilate isomerase (irreversible), EC 5.3.1.24
   N-(5-Phospho-D-ribosyl)anthranilate → 1-(2-Carboxyphenylamino)-1-deoxy-D-ribulose 5-phosphate  (cytosol)
   Genes: WP_054664816.1

11. Indole-3-glycerol-phosphate synthase, EC 4.1.1.48
   1-(2-Carboxyphenylamino)-1-deoxy-D-ribulose 5-phosphate + H+ → C'-(3-Indolyl)-glycerol 3-phosphate + CO2 + H2O  (cytosol)
   Genes: WP_054667812.1

12. Tryptophan synthase (indoleglycerol phosphate), EC 4.2.1.20
   C'-(3-Indolyl)-glycerol 3-phosphate + L-Serine → Glyceraldehyde 3-phosphate + H2O + L-Tryptophan  (cytosol)
   Genes: WP_054664821.1 and WP_054664826.1

13. Tryptophan synthase (indoleglycerol phosphate), EC 4.2.1.20
   C'-(3-Indolyl)-glycerol 3-phosphate → Glyceraldehyde 3-phosphate + Indole  (cytosol)
   Genes: WP_054664826.1

14. Tryptophan synthase (indole), EC 4.2.1.20
   Indole + L-Serine → H2O + L-Tryptophan  (cytosol)
   Genes: WP_054664821.1

15. Phenylalanine transaminase, EC 2.6.1.9
   2-Oxoglutarate + L-Phenylalanine ⇌ L-Glutamate + Phenylpyruvate  (cytosol)
   Genes: F0P95_RS03810 or WP_054665134.1

16. Tyrosine transaminase, EC 2.6.1.1, 2.6.1.5, 2.6.1.57
   2-Oxoglutarate + L-Tyrosine ⇌ 3-(4-Hydroxyphenyl)pyruvate + L-Glutamate  (cytosol)
   Genes: F0P95_RS03810 or WP_054665134.1

17. Chorismate mutase, EC 5.4.99.5
   Chorismate → Prephenate  (cytosol)
   Genes: pheA

18. Prephenate dehydrogenase, EC 1.3.1.12
   NAD+ + Prephenate → 3-(4-Hydroxyphenyl)pyruvate + CO2 + NADH  (cytosol)
   Genes: WP_054666393.1

19. Prephenate dehydratase, EC 4.2.1.91
   H+ + Prephenate → CO2 + H2O + Phenylpyruvate  (cytosol)
   Genes: pheA

Genes: WP_054667814.1, WP_054667816.1, WP_054667840.1, pheA, WP_054664803.1, WP_054663365.1, WP_054667739.1, WP_054667060.1, aroQ, WP_054667812.1, F0P95_RS03810, WP_054665134.1, WP_054666393.1, WP_054664816.1, WP_054668819.1, WP_054667059.1, WP_054664821.1, WP_054664826.1